A KEGG organism pathway
Organism: Corynebacterium ammoniagenes (Prokaryotes > Bacteria > Actinomycetota > Corynebacterium)
Genes are placed on KEGG's reference pathway by orthology. The organism may not use every step.

Reaction sequence 1:
Step 1: L-Aspartate => 4-Phospho-L-aspartate. ATP + L-Aspartate <=> ADP + 4-Phospho-L-aspartate (R00480, EC 2.7.2.4). Catalysed by aspartate kinase: CAMM_01390.
Step 2: 4-Phospho-L-aspartate => L-Aspartate 4-semialdehyde. L-Aspartate 4-semialdehyde + Orthophosphate + NADP+ <=> 4-Phospho-L-aspartate + NADPH + H+ (R02291, EC 1.2.1.11). Catalysed by aspartate-semialdehyde dehydrogenase: CAMM_01395.
Step 3: L-Aspartate 4-semialdehyde <=> L-Homoserine. L-Homoserine + NAD+ <=> L-Aspartate 4-semialdehyde + NADH + H+ (R01773, EC 1.1.1.3). Catalysed by homoserine dehydrogenase: CAMM_08260. Alternatively: L-Homoserine + NADP+ <=> L-Aspartate 4-semialdehyde + NADPH + H+ (R01775, EC 1.1.1.3). Catalysed by homoserine dehydrogenase: CAMM_08260.
Step 4: L-Homoserine => O-Phospho-L-homoserine. ATP + L-Homoserine <=> ADP + O-Phospho-L-homoserine (R01771, EC 2.7.1.39). Catalysed by homoserine kinase: CAMM_08255.
Step 5: O-Phospho-L-homoserine => L-Threonine. O-Phospho-L-homoserine + H2O <=> L-Threonine + Orthophosphate (R01466, EC 4.2.3.1). Catalysed by threonine synthase: CAMM_04765.

Reaction sequence 2:
Step 1: Choline => Betaine aldehyde. Choline + Oxygen <=> Betaine aldehyde + Hydrogen peroxide (R01022, EC 1.1.3.17). Catalysed by choline oxidase: CAMM_03220.
Step 2: Betaine aldehyde => Betaine. Betaine aldehyde + NAD+ + H2O <=> Betaine + NADH + 2 H+ (R02565, EC 1.2.1.8). Catalysed by betaine-aldehyde dehydrogenase: CAMM_03225. Alternatively: Betaine aldehyde + NADP+ + H2O <=> Betaine + NADPH + 2 H+ (R02566, EC 1.2.1.8). Catalysed by betaine-aldehyde dehydrogenase: CAMM_03225. Alternatively: Betaine aldehyde + Oxygen + H2O <=> Betaine + Hydrogen peroxide (R08211, EC 1.1.3.17). Catalysed by choline oxidase: CAMM_03220.

Reaction sequence 3:
Step 1: Glycine + Lipoylprotein <=> [Protein]-S8-aminomethyldihydrolipoyllysine + CO2 (R03425, EC 1.4.4.2). Catalysed by glycine cleavage system P protein (glycine dehydrogenase): CAMM_04845.
Step 2: [Protein]-S8-aminomethyldihydrolipoyllysine + Tetrahydrofolate <=> Dihydrolipoylprotein + 5,10-Methylenetetrahydrofolate + Ammonia (R04125, EC 2.1.2.10). Catalysed by glycine cleavage system T protein (aminomethyltransferase): CAMM_04840.
Step 3: Dihydrolipoylprotein => Lipoylprotein. Dihydrolipoylprotein + NAD+ <=> Lipoylprotein + NADH + H+ (R03815, EC 1.8.1.4). Catalysed by dihydrolipoyl dehydrogenase: CAMM_01825.
Step 4: From the substrate of step 2: Glycine + Tetrahydrofolate => Ammonia + 5,10-Methylenetetrahydrofolate. Glycine + Tetrahydrofolate + NAD+ <=> 5,10-Methylenetetrahydrofolate + Ammonia + CO2 + NADH + H+ (R01221, EC 1.4.1.27). Catalysed by glycine cleavage system P protein (glycine dehydrogenase): CAMM_04845; dihydrolipoyl dehydrogenase: CAMM_01825; glycine cleavage system T protein (aminomethyltransferase): CAMM_04840; glycine cleavage system H protein: CAMM_04825.

Reaction sequence 4 (genes listed for only part of it):
Step 1: 3-Phospho-D-glycerate <=> 3-Phosphonooxypyruvate. 3-Phospho-D-glycerate + NAD+ <=> 3-Phosphonooxypyruvate + NADH + H+ (R01513, EC 1.1.1.95). Catalysed by D-3-phosphoglycerate dehydrogenase / 2-oxoglutarate reductase: CAMM_07880.
Step 2: 3-Phosphonooxypyruvate <=> O-Phospho-L-serine. O-Phospho-L-serine + 2-Oxoglutarate <=> 3-Phosphonooxypyruvate + L-Glutamate (R04173, EC 2.6.1.52). Catalysed by phosphoserine aminotransferase: CAMM_09620.
Step 3: O-Phospho-L-serine => L-Serine. Reaction R00582. No gene is listed for this step.

Further reactions:
* Glycine <=> L-Serine. 5,10-Methylenetetrahydrofolate + Glycine + H2O <=> Tetrahydrofolate + L-Serine (R00945, EC 2.1.2.1). Catalysed by glycine hydroxymethyltransferase: CAMM_08970.
* L-Serine => Pyruvate. L-Serine <=> Pyruvate + Ammonia (R00220, EC 4.3.1.17, 4.3.1.19). Catalysed by L-serine dehydratase: CAMM_06345; threonine dehydratase: CAMM_05200.
* L-Threonine <=> Glycine. L-Threonine <=> Glycine + Acetaldehyde (R00751, EC 4.1.2.48). Catalysed by threonine aldolase: CAMM_00560.
* Glycine <=> L-Allothreonine. L-Allothreonine <=> Glycine + Acetaldehyde (R06171, EC 4.1.2.48). Catalysed by threonine aldolase: CAMM_00560.
* L-Threonine => 2-Oxobutanoate. L-Threonine <=> 2-Oxobutanoate + Ammonia (R00996, EC 4.3.1.19). Catalysed by threonine dehydratase: CAMM_05200.
* L-Serine => L-Tryptophan. L-Serine + Indoleglycerol phosphate <=> L-Tryptophan + D-Glyceraldehyde 3-phosphate + H2O (R02722, EC 4.2.1.20). Catalysed by tryptophan synthase alpha chain: CAMM_12670.
* D-Glycerate => 2-Phospho-D-glycerate. D-Glycerate + ATP <=> 2-Phospho-D-glycerate + ADP (R08572, EC 2.7.1.165). Catalysed by glycerate 2-kinase: CAMM_00865, CAMM_05350, CAMM_06885.
* 2-Phospho-D-glycerate <=> 3-Phospho-D-glycerate (R01518, EC 5.4.2.11). Catalysed by 2,3-bisphosphoglycerate-dependent phosphoglycerate mutase: gpmA (CAMM_01960).

The pathway described above: Glycine, serine and threonine metabolism - Corynebacterium ammoniagenes
KEGG pathway camg00260
Class: Metabolism > Amino acid metabolism

Serine is derived from 3-phospho-D-glycerate, an intermediate of glycolysis, and glycine is derived from serine. Threonine is an essential amino acid, which animals cannot synthesize. In bacteria and plants, threonine is derived from aspartate.

Modules complete in this genome:
* Threonine biosynthesis, aspartate => homoserine => threonine (M00018)
* Betaine biosynthesis, choline => betaine (M00555)
* Glycine cleavage system (M00621)
